Organism: Chenopodium quinoa
Source: MapMan bin assignment (PLAZA 5.0)

Genes assigned to this bin (5):
LOC110694018, AUR62037499, AUR62021513, LOC110685449, AUR62004756

MapMan bin: Vesicle trafficking > post-Golgi trafficking > vesicle tethering > RAB-GTPase activities > F-class RAB GTPase
Identifier: 22.3.4.1.6
Parent bin: Vesicle trafficking > post-Golgi trafficking > vesicle tethering > RAB-GTPase activities
